A KEGG organism pathway
Organism: Vagococcus penaei (Prokaryotes > Bacteria > Bacilli > Vagococcus)
Derived from the reference map by orthology, which does not show that the pathway is active here.

Reactions:
* 15-cis-Phytoene => all-trans-Phytofluene. 15-cis-Phytoene + Acceptor <=> all-trans-Phytofluene + Reduced acceptor (R09692, EC 1.3.99.28, 1.3.99.29, 1.3.99.31). Catalysed by phytoene desaturase: BW732_09650.
* all-trans-Phytofluene => all-trans-zeta-Carotene. all-trans-Phytofluene + Acceptor <=> all-trans-zeta-Carotene + Reduced acceptor (R04787, EC 1.3.99.28, 1.3.99.29, 1.3.99.31). Catalysed by phytoene desaturase: BW732_09650.
* all-trans-zeta-Carotene => all-trans-Neurosporene. all-trans-zeta-Carotene + Reduced acceptor + Oxygen <=> all-trans-Neurosporene + 2 H2O + Acceptor (R04798, EC 1.3.99.26, 1.3.99.28, 1.3.99.31). Catalysed by phytoene desaturase: BW732_09650.
* all-trans-Neurosporene => Lycopene. all-trans-Neurosporene + Reduced acceptor + Oxygen <=> Lycopene + Acceptor + 2 H2O (R04800, EC 1.3.99.26, 1.3.99.31). Catalysed by phytoene desaturase: BW732_09650.

The pathway described above: Carotenoid biosynthesis - Vagococcus penaei
KEGG pathway vpi00906
Class: Metabolism > Metabolism of terpenoids and polyketides
